XMP biosynthesis via de novo pathway in Endobacterium cereale

Class: Purine metabolism. Proteins placed by automatic annotation (unreviewed entries).

Sub-pathway: XMP from IMP
Step 1 of 1: IMP dehydrogenase (EC 1.1.1.205). Genes: guaB (GAO09_17080, A0A6A8A923)
  IMP + NAD(+) + H2O = XMP + NADH + H(+) [RHEA:11708]
